LPS lipid A biosynthesis in Romboutsia ilealis

Class: Bacterial outer membrane biogenesis. Proteins placed by automatic annotation (unreviewed entries).

Member: UDP-N-acetylglucosamine diphosphorylase (EC 2.7.7.23); glucosamine-1-phosphate N-acetyltransferase (EC 2.3.1.157). Genes: glmU (CRIB_24, A0A1V1HXZ8)
  N-acetyl-alpha-D-glucosamine 1-phosphate + UTP + H(+) = UDP-N-acetyl-alpha-D-glucosamine + diphosphate [RHEA:13509]
  alpha-D-glucosamine 1-phosphate + acetyl-CoA = N-acetyl-alpha-D-glucosamine 1-phosphate + CoA + H(+) [RHEA:13725]
